A KEGG organism pathway
Organism: Streptomyces nodosus (Prokaryotes > Bacteria > Actinomycetota > Streptomyces)
Projected from a reference pathway through KEGG orthologs, so not all of it need apply to this organism.

## Reactions
* Palmitoyl-CoA => Hexadecanoic acid. Palmitoyl-CoA + H2O <=> CoA + Hexadecanoic acid (R01274, EC 3.1.2.20). Catalysed by acyl-CoA thioesterase II: CP978_31070.
* Octadecanoyl-[acyl-carrier protein] => Oleoyl-[acyl-carrier protein]. Octadecanoyl-[acyl-carrier protein] + 2 Reduced ferredoxin + Oxygen + 2 H+ <=> Oleoyl-[acyl-carrier protein] + 2 Oxidized ferredoxin + 2 H2O (R03370, EC 1.14.19.2). Catalysed by acyl-[acyl-carrier protein] desaturase: CP978_28800.
* Stearoyl-CoA => Oleoyl-CoA. Stearoyl-CoA + 2 Ferrocytochrome b5 + Oxygen + 2 H+ <=> Oleoyl-CoA + 2 Ferricytochrome b5 + 2 H2O (R02222, EC 1.14.19.1). Catalysed by stearoyl-CoA desaturase (Delta-9 desaturase): CP978_14610.
* Palmitoyl-CoA => Palmitoleoyl-CoA. Palmitoyl-CoA + 2 Ferrocytochrome b5 + Oxygen + 2 H+ <=> Palmitoleoyl-CoA + 2 Ferricytochrome b5 + 2 H2O (R12173, EC 1.14.19.1). Catalysed by stearoyl-CoA desaturase (Delta-9 desaturase): CP978_14610.

## Compounds on the reference map, across all species
Palmitoyl-CoA; Arachidonate; Hexadecanoic acid; Stearoyl-CoA; Oleoyl-CoA; (9Z)-Octadecenoic acid; Oleoyl-[acyl-carrier protein]; Octadecanoic acid; Linoleate; Eicosanoyl-CoA; Linoleoyl-CoA; Arachidonyl-CoA; gamma-Linolenoyl-CoA; Dihomo-gamma-linolenate; 8,11,14-Eicosatrienoyl-CoA; Octadecanoyl-[acyl-carrier protein]; Hexadecanoyl-[acp]; Icosanoic acid; (6Z,9Z,12Z)-Octadecatrienoic acid; (9Z,12Z,15Z)-Octadecatrienoic acid; (5Z,8Z,11Z,14Z,17Z)-Icosapentaenoic acid; (4Z,7Z,10Z,13Z,16Z,19Z)-Docosahexaenoic acid; Docosanoic acid; Erucic acid; Tetracosanoic acid; (15Z)-Tetracosenoic acid; Linoleoyl-[acyl-carrier protein]; alpha-Linolenoyl-ACP; (9Z,12Z,15Z)-Octadecatrienoyl-CoA; (6Z,9Z,12Z,15Z)-Octadecatetraenoyl-CoA; (8Z,11Z,14Z,17Z)-Icosatetraenoyl-CoA; (5Z,8Z,11Z,14Z,17Z)-Icosapentaenoyl-CoA; (7Z,10Z,13Z,16Z,19Z)-Docosapentaenoyl-CoA; (9Z,12Z,15Z,18Z,21Z)-Tetracosapentaenoyl-CoA; (6Z,9Z,12Z,15Z,18Z,21Z)-Tetracosahexaenoyl-CoA; (4Z,7Z,10Z,13Z,16Z,19Z)-Docosahexaenoyl-CoA; (7Z,10Z,13Z,16Z)-Docosatetraenoyl-CoA; (9Z,12Z,15Z,18Z)-Tetracosatetraenoyl-CoA; (6Z,9Z,12Z,15Z,18Z)-Tetracosapentaenoyl-CoA; (4Z,7Z,10Z,13Z,16Z)-Docosapentaenoyl-CoA; (11Z,14Z,17Z)-Icosatrienoyl-CoA; (11Z,14Z)-Icosadienoyl-CoA; (7Z,10Z,13Z,16Z,19Z)-Docosapentaenoic acid; Icosatrienoic acid; Icosadienoic acid; Icosenoic acid; Adrenic acid; Docosanoyl-CoA; Tetracosanoyl-CoA; Icosenoyl-CoA; Docosenoyl-CoA; Tetracosenoyl-CoA; (13Z,16Z)-Docosadienoic acid; (13Z,16Z)-Docosadienoyl-CoA; Ximenoyl-CoA; Palmitoleoyl-CoA; Cerotoyl-CoA; Montanoyl-CoA; (6Z,9Z)-Octadecadienoyl-CoA; (8Z,11Z)-Icosadienoyl-CoA; (5Z,8Z,11Z)-Icosatrienoyl-CoA; (7Z,10Z,13Z)-Docosatrienoyl-CoA; Sapienoyl-CoA; cis-Vaccenoyl-CoA; Paullinoyl-CoA; (11Z,14Z,17Z,20Z,23Z)-Hexacosapentaenoyl-CoA; (13Z,16Z,19Z,22Z,25Z)-Octacosapentaenoyl-CoA; (8Z,11Z,14Z,17Z,20Z,23Z)-Hexacosahexaenoyl-CoA; (10Z,13Z,16Z,19Z,22Z,25Z)-Octacosahexaenoyl-CoA; (11Z,14Z,17Z,20Z)-Hexacosatetraenoyl-CoA; (13Z,16Z,19Z,22Z)-Octacosatetraenoyl-CoA; (8Z,11Z,14Z,17Z,20Z)-Hexacosapentaenoyl-CoA; (10Z,13Z,16Z,19Z,22Z)-Octacosapentaenoyl-CoA; (6Z,9Z)-Hexadecadienoyl-CoA

Name of this pathway: Biosynthesis of unsaturated fatty acids - Streptomyces nodosus
KEGG pathway snq01040
Class: Metabolism > Lipid metabolism
